EMBL GEMs Chryseobacterium piperi CTM: Carbohydrates and related molecules
Organism: Chryseobacterium piperi CTM
3 reactions and 1 gene.
The model file names no subsystems; reactions are grouped by the subsystem or pathway that their identifiers have in BiGG, VMH, KEGG or MetaCyc, so a group may be only a fragment of its pathway.

1. Arabinose reductase (ARABRr), EC 1.1.1.2, 1.1.1.21
   L-Arabinose + H+ + NADPH ⇌ NADP+ + L Arabinitol  (cytosol)
   Genes: WP_034681238.1

2. FORAMD, EC 3.5.1.49
   H2O + Formamide → Formate + Ammonium  (cytosol)

3. Inositol catabolic reactions  lumped (INSCR)
   ATP + 2-Inosose → ADP + Dihydroxyacetone phosphate + 2 H+ + Malonate semialdehyde  (cytosol)